Organism: Acinetobacter apis. Proteins placed by automatic annotation (unreviewed entries).

Sub-pathway: 4-methyl-5-(2-phosphoethyl)-thiazole from 5-(2-hydroxyethyl)-4-methylthiazole
Step 1 of 1: hydroxyethylthiazole kinase (EC 2.7.1.50). Genes: thiM (SAMN05444584_0409, A0A217EE76)
  5-(2-hydroxyethyl)-4-methylthiazole + ATP = 4-methyl-5-(2-phosphooxyethyl)-thiazole + ADP + H(+) [RHEA:24212]

Sub-pathway: thiamine phosphate from 4-amino-2-methyl-5-diphosphomethylpyrimidine and 4-methyl-5-(2-phosphoethyl)-thiazole
Step 1 of 1: thiamine phosphate synthase (EC 2.5.1.3). Genes: thiE (SAMN05444584_1054, A0A217EFY7)
  2-[(2R,5Z)-2-carboxy-4-methylthiazol-5(2H)-ylidene]ethyl phosphate + 4-amino-2-methyl-5-(diphosphooxymethyl)pyrimidine + 2 H(+) = thiamine phosphate + CO2 + diphosphate [RHEA:47844]
  2-(2-carboxy-4-methylthiazol-5-yl)ethyl phosphate + 4-amino-2-methyl-5-(diphosphooxymethyl)pyrimidine + 2 H(+) = thiamine phosphate + CO2 + diphosphate [RHEA:47848]
  4-methyl-5-(2-phosphooxyethyl)-thiazole + 4-amino-2-methyl-5-(diphosphooxymethyl)pyrimidine + H(+) = thiamine phosphate + diphosphate [RHEA:22328]

Sub-pathway: thiamine diphosphate from thiamine phosphate
Step 1 of 1: thiamine-phosphate kinase (EC 2.7.4.16). Genes: thiL (SAMN05444584_1571, A0A217EH15)
  thiamine phosphate + ATP = thiamine diphosphate + ADP [RHEA:15913]

Not placed at a step:
Member: phosphomethylpyrimidine synthase (EC 4.1.99.17). Genes: thiC (SAMN05444584_2033, A0A217EHU3)
  5-amino-1-(5-phospho-beta-D-ribosyl)imidazole + S-adenosyl-L-methionine = 4-amino-2-methyl-5-(phosphooxymethyl)pyrimidine + CO + 5'-deoxyadenosine + formate + L-methionine + 3 H(+) [RHEA:24840]
Member: thiazole synthase (EC 2.8.1.10). Genes: thiG (SAMN05444584_0649, A0A217EEC0)
  [ThiS sulfur-carrier protein]-C-terminal-Gly-aminoethanethioate + 2-iminoacetate + 1-deoxy-D-xylulose 5-phosphate = [ThiS sulfur-carrier protein]-C-terminal Gly-Gly + 2-[(2R,5Z)-2-carboxy-4-methylthiazol-5(2H)-ylidene]ethyl phosphate + 2 H2O + H(+) [RHEA:26297]
Member: aminopyrimidine aminohydrolase (EC 3.5.99.2). Genes: SAMN05444584_1471 (A0A217EH60)
  4-amino-5-aminomethyl-2-methylpyrimidine + H2O = 4-amino-5-hydroxymethyl-2-methylpyrimidine + NH4(+) [RHEA:31799]
  thiamine + H2O = 5-(2-hydroxyethyl)-4-methylthiazole + 4-amino-5-hydroxymethyl-2-methylpyrimidine + H(+) [RHEA:17509]
Other members. Genes: SAMN05444584_0037 (A0A217EC80), SAMN05444584_2222 (A0A217EIK4)

Pathway: thiamine diphosphate biosynthesis (cofactor biosynthesis) in Acinetobacter apis.
